MapMan bin: Protein degradation > peptide tagging > Ubiquitin (UBQ)-anchor addition (ubiquitylation) > UBQ maturation
Species: Galdieria sulphuraria
Database: MapMan bin assignment (Mercator4 X4, Ensembl Plants 39)
Identifier: 19.4.1.2
Parent bin: Protein degradation > peptide tagging > Ubiquitin (UBQ)-anchor addition (ubiquitylation)
Child terms with annotated genes: Protein degradation > peptide tagging > Ubiquitin (UBQ)-anchor addition (ubiquitylation) > UBQ maturation > UCH ubiquitin carboxyl-terminal hydrolase (1)

Protein degradation > peptide tagging > Ubiquitin (UBQ)-anchor addition (ubiquitylation) > UBQ maturation > UCH ubiquitin carboxyl-terminal hydrolase (1):
Gasu_25290
